Lyases: carbon-oxygen lyases (EC 4.2) in the metabolic network rhea_PROMA of Prochlorococcus marinus (strain SARG / CCMP1375 / SS120)

- imidazoleglycerol-phosphate dehydratase: D-erythro-1-(imidazol-4-yl)glycerol 3-phosphate <=> 3-(imidazol-4-yl)-2-oxopropyl phosphate + H2O [generic compartment 1]. Genes: Pro_0313. EC 4.2.1.19
- 4a-hydroxytetrahydrobiopterin dehydratase: (4aS,6R)-4a-hydroxy-L-erythro-5,6,7,8-tetrahydrobiopterin <=> (6R)-L-erythro-6,7-dihydrobiopterin + H2O [generic compartment 1]. Genes: Pro_0490. EC 4.2.1.96
- 3-isopropylmalate dehydratase: (2S)-2-isopropylmalate <=> (2R,3S)-3-isopropylmalate [generic compartment 1]. Genes: Pro_0288. EC 4.2.1.33
- 3-dehydroquinate synthase: 7-phospho-2-dehydro-3-deoxy-D-arabino-heptonate <=> 3-dehydroquinate + phosphate [generic compartment 1]. Genes: Pro_1009. EC 4.2.3.4
- 3-dehydroquinate dehydratase: 3-dehydroshikimate + H2O <=> 3-dehydroquinate [generic compartment 1]. Genes: Pro_0384. EC 4.2.1.10
- 3-hydroxyacyl-[acyl-carrier-protein] dehydratase: a (2E)-enoyl-[ACP] + H2O <=> a (3R)-hydroxyacyl-[ACP] [generic compartment 1]. Genes: Pro_1417. EC 4.2.1.59
- DNA-(apurinic or apyrimidinic site) lyase: a 5'-end 5'-phospho-2'-deoxyribonucleoside-DNA + a 3'-end 2'-deoxyribonucleotide-(2,3-dehydro-2,3-deoxyribose 5'-phosphate)-DNA <=> 2'-deoxyribonucleotide-(2'-deoxyribose 5'-phosphate)-2'-deoxyribonucleotide-DNA [generic compartment 1]. Genes: Pro_0370. EC 4.2.99.18
- tryptophan synthase: L-tryptophan + D-glyceraldehyde 3-phosphate + H2O <=> (1S,2R)-1-C-(indol-3-yl)glycerol 3-phosphate + L-serine [generic compartment 1]. Genes: Pro_0574 or Pro_0188. EC 4.2.1.20
- N-acetylmuramic acid 6-phosphate etherase: N-acetyl-beta-D-muramate 6-phosphate + H2O <=> N-acetyl-beta-D-glucosamine 6-phosphate + (R)-lactate [generic compartment 1]. Genes: Pro_0941. EC 4.2.1.126
- dihydroxy-acid dehydratase: (2R,3R)-2,3-dihydroxy-3-methylpentanoate <=> (S)-3-methyl-2-oxopentanoate + H2O [generic compartment 1]. Genes: Pro_0847. EC 4.2.1.9
- fumarate hydratase: (S)-malate <=> fumarate + H2O [generic compartment 1]. Genes: Pro_1620. EC 4.2.1.2
- chorismate synthase: 5-O-(1-carboxyvinyl)-3-phosphoshikimate <=> chorismate + phosphate [generic compartment 1]. Genes: Pro_0253. EC 4.2.3.5
- dihydroxy-acid dehydratase: 3-methyl-2-oxobutanoate + H2O <=> (2R)-2,3-dihydroxy-3-methylbutanoate [generic compartment 1]. Genes: Pro_0847. EC 4.2.1.9
- phosphopyruvate hydratase: (2R)-2-phosphoglycerate <=> phosphoenolpyruvate + H2O [generic compartment 1]. Genes: Pro_0235. EC 4.2.1.11
